Pyrimidine metabolism in Prevotella copri 2 (metagenomic species pangenome msp_0224)
Subsystem of Gut microbiome atlas model msp_0224, a genome-scale metabolic model of Prevotella copri 2 (metagenomic species pangenome msp_0224). It holds 64 reactions.
The model file names no subsystems; reactions are grouped by the subsystem or pathway that their identifiers have in BiGG, VMH, KEGG or MetaCyc, so a group may be only a fragment of its pathway.

1. rxn00107, EC 2.7.4.6
   ATP + 2'-Deoxy-5-hydroxymethylcytidine-5'-diphosphate ⇌ ADP + 2'-Deoxy-5-hydroxymethylcytidine-5'-triphosphate  (cytosol)

2. ATP:nucleoside-diphosphate phosphatransferase, EC 2.7.4.6
   ATP + UDP ⇌ ADP + UTP  (cytosol)

3. UTP:cytidine 5'-phosphotransferase, EC 2.7.1.48
   UTP + Cytidine → UDP + CMP  (cytosol)

4. UTP:ammonia ligase(ADP-forming), EC 6.3.4.2
   ATP + NH3 + UTP ⇌ ADP + Phosphate + CTP + 2 H+  (cytosol)

5. CTP pyrophosphohydrolase, EC 3.6.1.8
   H2O + CTP → PPi + CMP  (cytosol)

6. ATP:nucleoside-diphosphate phosphatransferase, EC 2.7.4.6
   ATP + CDP ⇌ ADP + CTP  (cytosol)

7. UTP:ammonia ligase(ADP-forming), EC 6.3.4.2
   H2O + ATP + L-Glutamine + UTP → ADP + Phosphate + L-Glutamate + CTP + 2 H+  (cytosol)

8. Uridine triphosphate pyrophosphohydrolase, EC 3.6.1.8, 3.6.1.19
   H2O + UTP → PPi + UMP  (cytosol)

9. ATP:nucleoside-phosphate phosphotransferase, EC 2.7.4.4, 2.7.4.14, 2.7.4.22, 2.7.4.-
   ATP + UMP ⇌ ADP + UDP  (cytosol)

10. Uridine 5'-monophosphate phosphohydrolase, EC 3.1.3.5, 3.1.3.5
   H2O + UMP → Phosphate + H+ + Uridine  (cytosol)

11. ATP:uridine 5'-phosphotransferase, EC 2.7.1.48
   ATP + Uridine → ADP + UMP  (cytosol)

12. Orotidine-5'-phosphate carboxy-lyase, EC 4.1.1.23
   H+ + Orotidylic acid ⇌ CO2 + UMP  (cytosol)

13. UTP:uridine 5'-phosphotransferase, EC 2.7.1.48
   UTP + Uridine → UDP + UMP  (cytosol)

14. GTP:uridine 5'-phosphotransferase, EC 2.7.1.48
   GTP + Uridine → GDP + UMP  (cytosol)

15. ITP:uridine 5'-phosphotransferase, EC 2.7.1.48
   ITP + Uridine → IDP + UMP  (cytosol)

16. Uridine ribohydrolase, EC 3.2.2.3, 3.2.2.8
   H2O + Uridine ⇌ Uracil + D-Ribose  (cytosol)

17. UMP:pyrophosphate phosphoribosyltransferase, EC 2.4.2.9
   Uracil + PRPP → PPi + UMP  (cytosol)

18. 5,6-Dihydrouracil:NAD+ oxidoreductase, EC 1.3.1.1
   NADH + H+ + Uracil → NAD + Hydrouracil  (cytosol)

19. 5,6-Dihydrouracil amidohydrolase, EC 3.5.2.2
   H2O + Hydrouracil → H+ + 3-Ureidopropanoate  (cytosol)

20. 5,6-Dihydrouracil:NADP+ oxidoreductase, EC 1.3.1.2
   NADPH + H+ + Uracil → NADP + Hydrouracil  (cytosol)

21. Uracil hydro-lyase (adding D-ribose 5-phosphate), EC 4.2.1.70
   Uracil + ribose-5-phosphate → H2O + Pseudouridine 5'-phosphate  (cytosol)

22. Uridine:orthophosphate ribosyltransferase, EC 2.4.2.2, 2.4.2.3
   Phosphate + H+ + Uridine ⇌ Uracil + Ribose 1-phosphate  (cytosol)

23. deoxyuridine:orthophosphate 2-deoxy-D-ribosyltransferase, EC 2.4.2.1, 2.4.2.4, 2.4.2.23, 2.4.2.2
   Phosphate + H+ + Deoxyuridine ⇌ Uracil + deoxyribose-1-phosphate  (cytosol)

24. Thymidine:orthophosphate deoxyribosyltransferase, EC 2.4.2.4
   Phosphate + H+ + Thymidine ⇌ Thymine + deoxyribose-1-phosphate  (cytosol)

25. 5,6-Dihydrothymine:NAD+ oxidoreductase, EC 1.3.1.1
   NADH + H+ + Thymine → NAD + Dihydrothymine  (cytosol)

26. 5,6-Dihydrothymine:NADP+ oxidoreductase, EC 1.3.1.2
   NADP + Dihydrothymine ⇌ NADPH + H+ + Thymine  (cytosol)

27. Nucleoside:purine(pyrimidine) deoxy-D-ribosyltransferase, EC 2.4.2.6
   Thymidine + Base ⇌ Thymine + 2-Deoxy-D-ribosyl-base  (cytosol)

28. 5,6-Dihydrothymine amidohydrolase, EC 3.5.2.2
   H2O + Dihydrothymine → H+ + 3-Ureidoisobutyrate  (cytosol)

29. Cytidine:orthophosphate alpha-D-ribosyltransferase, EC 2.4.2.2
   Phosphate + H+ + Cytidine ⇌ Cytosine + Ribose 1-phosphate  (cytosol)

30. Cytidine-5'-monophosphate phosphoribo(deoxyribo)hydrolase, EC 3.2.2.10
   H2O + CMP ⇌ ribose-5-phosphate + Cytosine  (cytosol)

31. Cytosine aminohydrolase, EC 3.5.4.1
   H2O + H+ + Cytosine → NH3 + Uracil  (cytosol)

32. dGTP:uridine 5'-phosphotransferase, EC 2.7.1.48
   dGTP + Uridine → UMP + dGDP  (cytosol)

33. dUTP:uridine 5'-phosphotransferase, EC 2.7.1.48
   Uridine + dUTP → UMP + dUDP  (cytosol)

34. ATP:dTMP phosphotransferase, EC 2.7.4.4, 2.7.4.9
   ATP + dUMP ⇌ ADP + dUDP  (cytosol)

35. ATP:nucleoside-diphosphate phosphatransferase, EC 2.7.4.6
   ATP + dUDP ⇌ ADP + dUTP  (cytosol)

36. dUTP nucleotidohydrolase, EC 3.6.1.19, 3.6.1.23
   H2O + dUTP → PPi + dUMP  (cytosol)

37. 5'-nucleotidase (dUMP), EC 3.1.3.5, 3.1.3.5
   H2O + dUMP → Phosphate + H+ + Deoxyuridine  (cytosol)

38. ATP:deoxyuridine 5'-phosphotransferase, EC 2.7.1.21
   ATP + Deoxyuridine → ADP + dUMP  (cytosol)

39. dUTP:cytidine 5'-phosphotransferase, EC 2.7.1.48
   dUTP + Cytidine → CMP + dUDP  (cytosol)

40. Ribonucleotide reductase: UTP, EC 1.17.4.2
   UTP + trdrd → H2O + dUTP + trdox  (cytosol)

41. UDPglucose pyrophosphohydrolase, EC 3.6.1.8, 3.6.1.9, 3.6.1.45
   H2O + UDP-glucose → Glucose-1-phosphate + UMP  (cytosol)

42. Cytidine-5'-monophosphate phosphohydrolase, EC 3.1.3.5, 3.1.3.5
   H2O + CMP → Phosphate + H+ + Cytidine  (cytosol)

43. ATP:cytidine 5'-phosphotransferase, EC 2.7.1.48
   ATP + Cytidine → ADP + CMP  (cytosol)

44. GTP:cytidine 5'-phosphotransferase, EC 2.7.1.48
   GTP + Cytidine → GDP + CMP  (cytosol)

45. ITP:cytidine 5'-phosphotransferase, EC 2.7.1.48
   ITP + Cytidine → CMP + IDP  (cytosol)

46. Cytidine aminohydrolase, EC 3.5.4.5
   H2O + H+ + Cytidine → NH3 + Uridine  (cytosol)

47. dGTP:cytidine 5'-phosphotransferase, EC 2.7.1.48
   dGTP + Cytidine → CMP + dGDP  (cytosol)

48. ATP:CMP phosphotransferase, EC 2.7.4.14
   ATP + CMP ⇌ ADP + CDP  (cytosol)

49. Carbon-dioxide:L-glutamine amido-ligase (ADP-forming,, EC 6.3.5.5
   H2O + 2 ATP + L-Glutamine + H2CO3 → 2 ADP + Phosphate + L-Glutamate + H+ + Carbamoylphosphate  (cytosol)

50. Carbamoyl-phosphate:L-aspartate carbamoyltransferase, EC 2.1.3.2
   L-Aspartate + Carbamoylphosphate → Phosphate + 2 H+ + N-Carbamoyl-L-aspartate  (cytosol)

51. (S)-Dihydroorotate amidohydrolase, EC 3.5.2.3
   H2O + S-Dihydroorotate ⇌ H+ + N-Carbamoyl-L-aspartate  (cytosol)

52. P1,P4-Bis(5'-nucleosyl)-tetraphosphate nucleotidohydrolase, EC 3.6.1.17
   H2O + UppppU → UTP + UMP  (cytosol)

53. 5-Methylcytosine aminohydrolase, EC 3.5.4.1
   H2O + H+ + 5-Methylcytosine → NH3 + Thymine  (cytosol)

54. ATP:dTMP phosphotransferase, EC 2.7.4.12, 2.7.4.9
   ATP + dTMP ⇌ ADP + dTDP  (cytosol)

55. Deoxycytidine aminohydrolase, EC 3.5.4.14, 3.5.4.5
   H2O + H+ + Deoxycytidine → NH3 + Deoxyuridine  (cytosol)

56. 2',3'-Cyclic UMP 3'-nucleotidohydrolase, EC 3.1.4.16
   H2O + 2',3'-Cyclic UMP → 3'-UMP  (cytosol)

57. Uridine 3'-monophosphate phosphohydrolase, EC 3.1.3.6
   H2O + 3'-UMP → Phosphate + H+ + Uridine  (cytosol)

58. 2',3'-Cyclic CMP 3'-nucleotidohydrolase, EC 3.1.4.16
   H2O + 2',3'-Cyclic CMP → 3'-CMP  (cytosol)

59. Cytidine 3'-phosphate phosphohydrolase, EC 3.1.3.6
   H2O + 3'-CMP → Phosphate + H+ + Cytidine  (cytosol)

60. TRDR, EC 1.6.4.5, 1.8.1.9
   NADP + trdrd → NADPH + H+ + trdox  (cytosol)

61. 2'-Deoxyuridine 5'-diphosphate:oxidized-thioredoxin, EC 1.17.4.1
   UDP + trdrd → H2O + dUDP + trdox  (cytosol)

62. (S)-Dihydroorotate:(acceptor) oxidoreductase, EC 1.3.1.14, 1.3.99.11, 1.3.3.2
   NADH + H+ + Orotate → NAD + S-Dihydroorotate  (cytosol)

63. (S)-dihydroorotate:quinone oxidoreductase, EC 1.3.5.2
   S-Dihydroorotate + Chinone → Orotate + Quinol  (cytosol)

64. Orotidine-5'-phosphate:pyrophosphate phosphoribosyltransferase, EC 2.4.2.10
   PRPP + Orotate → PPi + Orotidylic acid  (cytosol)